# Arginine and proline metabolism - Mycobacterium malmoense
KEGG pathway mmam00330
Organism: Mycobacterium malmoense (Prokaryotes > Bacteria > Actinomycetota > Mycobacterium)
Projected from a reference pathway through KEGG orthologs, so not all of it need apply to this organism.
Class: Metabolism > Amino acid metabolism

## Proline metabolism (module M00972, complete in this genome)
1) L-Ornithine <=> L-Glutamate 5-semialdehyde. L-Ornithine + 2-Oxoglutarate <=> L-Glutamate 5-semialdehyde + L-Glutamate (R00667, EC 2.6.1.13). Catalysed by ornithine--oxo-acid transaminase: rocD (K3U93_15375).
2) L-Glutamate 5-semialdehyde <=> (S)-1-Pyrroline-5-carboxylate. L-Glutamate 5-semialdehyde <=> (S)-1-Pyrroline-5-carboxylate + H2O (R03314). Non-enzymatic.
3) (S)-1-Pyrroline-5-carboxylate <=> L-Proline. L-Proline + NAD+ <=> (S)-1-Pyrroline-5-carboxylate + NADH + H+ (R01248, EC 1.5.1.2). Catalysed by pyrroline-5-carboxylate reductase: proC (K3U93_20910). Alternatively: L-Proline + NADP+ <=> (S)-1-Pyrroline-5-carboxylate + NADPH + H+ (R01251, EC 1.5.1.2). Catalysed by pyrroline-5-carboxylate reductase: proC.
4) L-Proline => (S)-1-Pyrroline-5-carboxylate. L-Proline + Quinone <=> (S)-1-Pyrroline-5-carboxylate + Hydroquinone (R01253, EC 1.5.5.2). Catalysed by proline dehydrogenase: K3U93_18280.

## Proline biosynthesis, glutamate => proline (module M00015, complete in this genome)
1) L-Glutamate => L-Glutamyl 5-phosphate. ATP + L-Glutamate <=> ADP + L-Glutamyl 5-phosphate (R00239, EC 2.7.2.11). Catalysed by glutamate 5-kinase: proB (K3U93_16130).
2) L-Glutamyl 5-phosphate => L-Glutamate 5-semialdehyde. L-Glutamate 5-semialdehyde + Orthophosphate + NADP+ <=> L-Glutamyl 5-phosphate + NADPH + H+ (R03313, EC 1.2.1.41). Catalysed by glutamate-5-semialdehyde dehydrogenase: K3U93_16075.
3) L-Glutamate 5-semialdehyde <=> (S)-1-Pyrroline-5-carboxylate. L-Glutamate 5-semialdehyde <=> (S)-1-Pyrroline-5-carboxylate + H2O (R03314). Non-enzymatic.
4) (S)-1-Pyrroline-5-carboxylate <=> L-Proline. Reaction R01251 (proC), as in step 3 of module M00972.

## Polyamine biosynthesis, arginine => agmatine => putrescine => spermidine (module M00133, partly present)
1) L-Arginine => Agmatine. L-Arginine <=> Agmatine + CO2 (R00566, EC 4.1.1.19). Catalysed by arginine decarboxylase: K3U93_15670.
2) Agmatine => Putrescine. Agmatine + H2O <=> Putrescine + Urea (R01157, EC 3.5.3.11). Catalysed by agmatinase: K3U93_12550.
3) New starting compound: S-Adenosyl-L-methionine => S-Adenosylmethioninamine. Reaction R00178. No gene is listed for this step.
4) S-Adenosylmethioninamine + Putrescine => Spermidine. Reaction R01920. No gene is listed for this step.

## GABA biosynthesis, eukaryotes, putrescine => GABA (module M00135, partly present)
1) Putrescine => N-Acetylputrescine. Reaction R01156. No gene is listed for this step.
2) N-Acetylputrescine => N4-Acetylaminobutanal. N-Acetylputrescine + H2O + Oxygen <=> N4-Acetylaminobutanal + Ammonia + Hydrogen peroxide (R04025, EC 1.4.3.4). Catalysed by monoamine oxidase: K3U93_06735.
3) N4-Acetylaminobutanal => 4-Acetamidobutanoate. N4-Acetylaminobutanal + NAD+ + H2O <=> 4-Acetamidobutanoate + NADH + H+ (R05050, EC 1.2.1.3). Catalysed by aldehyde dehydrogenase (NAD+): K3U93_16820, K3U93_18235, K3U93_18725, K3U93_22020, K3U93_01440, K3U93_02000, K3U93_03640.
4) 4-Acetamidobutanoate => 4-Aminobutanoate. Reaction R01987. No gene is listed for this step.

## Further reactions
* L-Glutamate 5-semialdehyde => L-Glutamate. L-Glutamate 5-semialdehyde + NADP+ + H2O <=> L-Glutamate + NADPH + H+ (R13148, EC 1.2.1.88). Catalysed by 1-pyrroline-5-carboxylate dehydrogenase: pruA (K3U93_18285).
* L-Arginine => L-Ornithine. L-Arginine + 2 H2O <=> L-Ornithine + CO2 + 2 Ammonia (R13308, EC 3.5.3.27). Catalysed by arginine dihydrolase: K3U93_15380.
* 4-Guanidinobutanamide => 4-Guanidinobutanoate. 4-Guanidinobutanamide + H2O <=> 4-Guanidinobutanoate + Ammonia (R03180, EC 3.5.1.4). Catalysed by amidase: K3U93_15665, K3U93_17875, K3U93_08075.
* 4-Aminobutyraldehyde => 4-Aminobutanoate. 4-Aminobutyraldehyde + NADP+ + H2O <=> 4-Aminobutanoate + NADPH + H+ (R01986, EC 1.2.1.3). Catalysed by aldehyde dehydrogenase (NAD+): K3U93_16820, K3U93_18235, K3U93_18725, K3U93_22020, K3U93_01440, K3U93_02000, K3U93_03640.
* 4-Aminobutyraldehyde => 4-Aminobutanoate. 4-Aminobutyraldehyde + NAD+ + H2O <=> 4-Aminobutanoate + NADH + H+ (R02549, EC 1.2.1.3). Catalysed by aldehyde dehydrogenase (NAD+): K3U93_16820, K3U93_18235, K3U93_18725, K3U93_22020, K3U93_01440, K3U93_02000, K3U93_03640.
* L-Glutamate 5-semialdehyde => L-Glutamate. L-Glutamate 5-semialdehyde + NAD+ + H2O <=> L-Glutamate + NADH + H+ (R00245, EC 1.2.1.88). Catalysed by 1-pyrroline-5-carboxylate dehydrogenase: pruA.
* (S)-1-Pyrroline-5-carboxylate => L-Glutamate. (S)-1-Pyrroline-5-carboxylate + NAD+ + 2 H2O <=> L-Glutamate + NADH + H+ (R00707, EC 1.2.1.88). Catalysed by 1-pyrroline-5-carboxylate dehydrogenase: pruA.
* L-1-Pyrroline-3-hydroxy-5-carboxylate => Hydroxyproline. Hydroxyproline + NAD+ <=> L-1-Pyrroline-3-hydroxy-5-carboxylate + NADH + H+ (R03291, EC 1.5.1.2). Catalysed by pyrroline-5-carboxylate reductase: proC.
* L-1-Pyrroline-3-hydroxy-5-carboxylate => Hydroxyproline. Hydroxyproline + NADP+ <=> L-1-Pyrroline-3-hydroxy-5-carboxylate + NADPH + H+ (R03293, EC 1.5.1.2). Catalysed by pyrroline-5-carboxylate reductase: proC.
* L-4-Hydroxyglutamate semialdehyde => L-erythro-4-Hydroxyglutamate. L-erythro-4-Hydroxyglutamate + NADH + H+ <=> L-4-Hydroxyglutamate semialdehyde + NAD+ + H2O (R05051, EC 1.2.1.88). Catalysed by 1-pyrroline-5-carboxylate dehydrogenase: pruA.
* L-1-Pyrroline-3-hydroxy-5-carboxylate => L-erythro-4-Hydroxyglutamate. L-1-Pyrroline-3-hydroxy-5-carboxylate + NAD+ + 2 H2O <=> L-erythro-4-Hydroxyglutamate + NADH + H+ (R04444, EC 1.2.1.88). Catalysed by 1-pyrroline-5-carboxylate dehydrogenase: pruA.
* L-1-Pyrroline-3-hydroxy-5-carboxylate => L-erythro-4-Hydroxyglutamate. L-1-Pyrroline-3-hydroxy-5-carboxylate + NADP+ + 2 H2O <=> L-erythro-4-Hydroxyglutamate + NADPH + H+ (R04445, EC 1.2.1.88). Catalysed by 1-pyrroline-5-carboxylate dehydrogenase: pruA.
* D-Proline => 1-Pyrroline-2-carboxylate. D-Proline + Oxygen <=> 1-Pyrroline-2-carboxylate + Hydrogen peroxide (R02894, EC 1.4.3.3). Catalysed by D-amino-acid oxidase: K3U93_11445, K3U93_12940.
* Peptide => L-Proline. Peptide + H2O <=> L-Proline + Peptide (R00135, EC 3.4.11.5). Catalysed by proline iminopeptidase: K3U93_21255.

## Modules complete in this genome
* Proline biosynthesis, glutamate => proline (M00015)
* Proline degradation, proline => glutamate (M00970)
* Proline metabolism (M00972)
